A KEGG organism pathway
Organism: Paenisporosarcina antarctica (Prokaryotes > Bacteria > Bacilli > Paenisporosarcina)
Projected from a reference pathway through KEGG orthologs, so not all of it need apply to this organism.

Reaction sequence 1
(1) L-Arginine => Agmatine. L-Arginine <=> Agmatine + CO2 (R00566, EC 4.1.1.19). Catalysed by arginine decarboxylase: E2636_10780.
(2) Agmatine => Putrescine. Agmatine + H2O <=> Putrescine + Urea (R01157, EC 3.5.3.11). Catalysed by agmatinase: speB (E2636_13725).
(3) New starting compound: S-Adenosyl-L-methionine => S-Adenosylmethioninamine. S-Adenosyl-L-methionine + H+ <=> S-Adenosylmethioninamine + CO2 (R00178, EC 4.1.1.50). Catalysed by S-adenosylmethionine decarboxylase: E2636_05950, speD (E2636_07655).
(4) S-Adenosylmethioninamine + Putrescine => Spermidine. S-Adenosylmethioninamine + Putrescine <=> 5'-Methylthioadenosine + Spermidine (R01920, EC 2.5.1.16). Catalysed by spermidine synthase: E2636_12460, speE (E2636_13730).

Reaction sequence 2
(1) L-Ornithine <=> L-Glutamate 5-semialdehyde. L-Ornithine + 2-Oxoglutarate <=> L-Glutamate 5-semialdehyde + L-Glutamate (R00667, EC 2.6.1.13). Catalysed by ornithine--oxo-acid transaminase: E2636_05270.
(2) L-Glutamate 5-semialdehyde <=> (S)-1-Pyrroline-5-carboxylate. L-Glutamate 5-semialdehyde <=> (S)-1-Pyrroline-5-carboxylate + H2O (R03314). Non-enzymatic.
(3) (S)-1-Pyrroline-5-carboxylate <=> L-Proline. L-Proline + NAD+ <=> (S)-1-Pyrroline-5-carboxylate + NADH + H+ (R01248, EC 1.5.1.2). Catalysed by pyrroline-5-carboxylate reductase: proC (E2636_07660). Alternatively: L-Proline + NADP+ <=> (S)-1-Pyrroline-5-carboxylate + NADPH + H+ (R01251, EC 1.5.1.2). Catalysed by pyrroline-5-carboxylate reductase: proC.
(4) L-Proline => (S)-1-Pyrroline-5-carboxylate. L-Proline + Quinone <=> (S)-1-Pyrroline-5-carboxylate + Hydroquinone (R01253, EC 1.5.5.2). Catalysed by proline dehydrogenase: E2636_15150.

Further reactions
* N4-Acetylaminobutanal => 4-Acetamidobutanoate. N4-Acetylaminobutanal + NAD+ + H2O <=> 4-Acetamidobutanoate + NADH + H+ (R05050, EC 1.2.1.3). Catalysed by aldehyde dehydrogenase (NAD+): E2636_08240, E2636_11065.
* L-Glutamate 5-semialdehyde => L-Glutamate. L-Glutamate 5-semialdehyde + NADP+ + H2O <=> L-Glutamate + NADPH + H+ (R13148, EC 1.2.1.88). Catalysed by 1-pyrroline-5-carboxylate dehydrogenase: pruA (E2636_05265).
* L-Arginine => L-Ornithine. L-Arginine + H2O <=> L-Ornithine + Urea (R00551, EC 3.5.3.1). Catalysed by arginase: rocF (E2636_01090).
* N(omega)-Hydroxyarginine => Nitric oxide. 2 N(omega)-Hydroxyarginine + Reduced flavodoxin + 2 Oxygen <=> 2 L-Citrulline + 2 Nitric oxide + Oxidized flavodoxin + 2 H2O (R11713, EC 1.14.14.47). Catalysed by nitric-oxide synthase, bacterial: E2636_03920.
* 4-Guanidinobutanamide => 4-Guanidinobutanoate. 4-Guanidinobutanamide + H2O <=> 4-Guanidinobutanoate + Ammonia (R03180, EC 3.5.1.4). Catalysed by amidase: E2636_13800, E2636_16425.
* L-Arginine => N(omega)-Hydroxyarginine. 2 L-Arginine + 2 Reduced flavodoxin + 2 Oxygen <=> 2 N(omega)-Hydroxyarginine + 2 Oxidized flavodoxin + 2 H2O (R11712, EC 1.14.14.47). Catalysed by nitric-oxide synthase, bacterial: E2636_03920.
* 4-Aminobutyraldehyde => 4-Aminobutanoate. 4-Aminobutyraldehyde + NADP+ + H2O <=> 4-Aminobutanoate + NADPH + H+ (R01986, EC 1.2.1.3). Catalysed by aldehyde dehydrogenase (NAD+): E2636_08240, E2636_11065.
* 4-Aminobutyraldehyde => 4-Aminobutanoate. 4-Aminobutyraldehyde + NAD+ + H2O <=> 4-Aminobutanoate + NADH + H+ (R02549, EC 1.2.1.3). Catalysed by aldehyde dehydrogenase (NAD+): E2636_08240, E2636_11065.
* Putrescine => N-Acetylputrescine. Acetyl-CoA + Putrescine <=> CoA + N-Acetylputrescine (R01154, EC 2.3.1.57). Catalysed by diamine N-acetyltransferase: E2636_13055.
* Putrescine => 4-Aminobutyraldehyde. Putrescine + Pyruvate <=> 4-Aminobutyraldehyde + L-Alanine (R08714, EC 2.6.1.113). Catalysed by putrescine---pyruvate transaminase: E2636_09165.
* N-Methylhydantoin <=> N-Carbamoylsarcosine. ATP + N-Methylhydantoin + 2 H2O <=> ADP + Orthophosphate + N-Carbamoylsarcosine (R03187, EC 3.5.2.14). Catalysed by N-methylhydantoinase A: E2636_15775; N-methylhydantoinase B: E2636_15770.
* L-Glutamate 5-semialdehyde => L-Glutamate. L-Glutamate 5-semialdehyde + NAD+ + H2O <=> L-Glutamate + NADH + H+ (R00245, EC 1.2.1.88). Catalysed by 1-pyrroline-5-carboxylate dehydrogenase: pruA.
* (S)-1-Pyrroline-5-carboxylate => L-Glutamate. (S)-1-Pyrroline-5-carboxylate + NAD+ + 2 H2O <=> L-Glutamate + NADH + H+ (R00707, EC 1.2.1.88). Catalysed by 1-pyrroline-5-carboxylate dehydrogenase: pruA.
* L-1-Pyrroline-3-hydroxy-5-carboxylate => Hydroxyproline. Hydroxyproline + NAD+ <=> L-1-Pyrroline-3-hydroxy-5-carboxylate + NADH + H+ (R03291, EC 1.5.1.2). Catalysed by pyrroline-5-carboxylate reductase: proC.
* L-1-Pyrroline-3-hydroxy-5-carboxylate => Hydroxyproline. Hydroxyproline + NADP+ <=> L-1-Pyrroline-3-hydroxy-5-carboxylate + NADPH + H+ (R03293, EC 1.5.1.2). Catalysed by pyrroline-5-carboxylate reductase: proC.
* L-4-Hydroxyglutamate semialdehyde => L-erythro-4-Hydroxyglutamate. L-erythro-4-Hydroxyglutamate + NADH + H+ <=> L-4-Hydroxyglutamate semialdehyde + NAD+ + H2O (R05051, EC 1.2.1.88). Catalysed by 1-pyrroline-5-carboxylate dehydrogenase: pruA.
* L-erythro-4-Hydroxyglutamate => (4R)-4-Hydroxy-2-oxoglutarate. L-erythro-4-Hydroxyglutamate + 2-Oxoglutarate <=> (4R)-4-Hydroxy-2-oxoglutarate + L-Glutamate (R05052, EC 2.6.1.1). Catalysed by aspartate aminotransferase: E2636_09255.
* L-erythro-4-Hydroxyglutamate => (4R)-4-Hydroxy-2-oxoglutarate. D-Aspartate + (4R)-4-Hydroxy-2-oxoglutarate <=> Oxaloacetate + L-erythro-4-Hydroxyglutamate (R05053, EC 2.6.1.21). Catalysed by D-alanine transaminase: dat (E2636_05595).
* L-1-Pyrroline-3-hydroxy-5-carboxylate => L-erythro-4-Hydroxyglutamate. L-1-Pyrroline-3-hydroxy-5-carboxylate + NAD+ + 2 H2O <=> L-erythro-4-Hydroxyglutamate + NADH + H+ (R04444, EC 1.2.1.88). Catalysed by 1-pyrroline-5-carboxylate dehydrogenase: pruA.
* L-1-Pyrroline-3-hydroxy-5-carboxylate => L-erythro-4-Hydroxyglutamate. L-1-Pyrroline-3-hydroxy-5-carboxylate + NADP+ + 2 H2O <=> L-erythro-4-Hydroxyglutamate + NADPH + H+ (R04445, EC 1.2.1.88). Catalysed by 1-pyrroline-5-carboxylate dehydrogenase: pruA.
* Peptide => L-Proline. Peptide + H2O <=> L-Proline + Peptide (R00135, EC 3.4.11.5). Catalysed by proline iminopeptidase: E2636_17775.

Other genes on the map
* E2636_12345: flavin monoamine oxidase family protein [K03334; EC 1.4.3.2]

Name of this pathway: Arginine and proline metabolism - Paenisporosarcina antarctica
KEGG pathway panc00330
Class: Metabolism > Amino acid metabolism

Modules complete in this genome
* Polyamine biosynthesis, arginine => agmatine => putrescine => spermidine (M00133)
* Proline degradation, proline => glutamate (M00970)
* Proline metabolism (M00972)
